# Amino acid metabolism > aspartate group amino acid biosynthesis > aspartate-derived amino acids > isoleucine > valine/leucine/isoleucine aminotransferase

Organism: Marchantia polymorpha
Source: MapMan bin assignment (MapMan store resource 538)

Genes assigned to this bin (1):
- mapoly0063s0060

Identifier: 4.2.2.8.6
Parent bin: Amino acid metabolism > aspartate group amino acid biosynthesis > aspartate-derived amino acids > isoleucine
